A KEGG organism pathway
Organism: Tunicatimonas pelagia (Prokaryotes > Bacteria > Bacteroidota > Tunicatimonas)
Genes are placed on KEGG's reference pathway by orthology. The organism may not use every step.

Reactions
* 1D-myo-Inositol 3-phosphate => myo-Inositol. 1D-myo-Inositol 3-phosphate + H2O <=> myo-Inositol + Orthophosphate (R01187, EC 3.1.3.25). Catalysed by myo-inositol-1(or 4)-monophosphatase: P0M28_12170.
* Inositol 1-phosphate => myo-Inositol. Inositol 1-phosphate + H2O <=> myo-Inositol + Orthophosphate (R01185, EC 3.1.3.25). Catalysed by myo-inositol-1(or 4)-monophosphatase: P0M28_12170.
* Glycerone phosphate => D-Glyceraldehyde 3-phosphate. D-Glyceraldehyde 3-phosphate <=> Glycerone phosphate (R01015, EC 5.3.1.1). Catalysed by triosephosphate isomerase (TIM): tpiA (P0M28_13915).
* myo-Inositol => D-Glucuronate. myo-Inositol + Oxygen <=> D-Glucuronate + H2O (R01184, EC 1.13.99.1). Catalysed by inositol oxygenase: P0M28_20410.
* myo-Inositol 4-phosphate => myo-Inositol. myo-Inositol 4-phosphate + H2O <=> myo-Inositol + Orthophosphate (R01186, EC 3.1.3.25). Catalysed by myo-inositol-1(or 4)-monophosphatase: P0M28_12170.
* 1-Keto-D-chiro-inositol <=> 2,4,6/3,5-Pentahydroxycyclohexanone (R09952, EC 5.3.99.11). Catalysed by 2-keto-myo-inositol isomerase: P0M28_25575.

The pathway described above: Inositol phosphate metabolism - Tunicatimonas pelagia
KEGG pathway tpel00562
Class: Metabolism > Carbohydrate metabolism
